Polypeptide chain elongation in Flavobacterium caseinilyticum

Class: Protein biosynthesis. Proteins placed by automatic annotation (unreviewed entries).

Other members. Genes: efp (E0F89_13630, A0A4R5AUW0)
